A KEGG organism pathway
Organism: Fructilactobacillus fructivorans (Prokaryotes > Bacteria > Bacilli > Fructilactobacillus)
The steps and any description are KEGG's general ones. This genome's genes are matched to them by orthology.

Reactions
* (S)-1-Pyrroline-5-carboxylate <=> L-Proline. L-Proline + NADP+ <=> (S)-1-Pyrroline-5-carboxylate + NADPH + H+ (R01251, EC 1.5.1.2). Catalysed by pyrroline-5-carboxylate reductase: LF543_01030.
* (S)-1-Pyrroline-5-carboxylate <=> L-Proline. L-Proline + NAD+ <=> (S)-1-Pyrroline-5-carboxylate + NADH + H+ (R01248, EC 1.5.1.2). Catalysed by pyrroline-5-carboxylate reductase: LF543_01030.
* Putrescine => N-Acetylputrescine. Acetyl-CoA + Putrescine <=> CoA + N-Acetylputrescine (R01154, EC 2.3.1.57). Catalysed by diamine N-acetyltransferase: LF543_06775.
* Creatinine => N-Methylhydantoin. Creatinine + H2O <=> N-Methylhydantoin + Ammonia (R02922, EC 3.5.4.21). Catalysed by cytosine/creatinine deaminase: codA (LF543_02355).
* L-1-Pyrroline-3-hydroxy-5-carboxylate => Hydroxyproline. Hydroxyproline + NAD+ <=> L-1-Pyrroline-3-hydroxy-5-carboxylate + NADH + H+ (R03291, EC 1.5.1.2). Catalysed by pyrroline-5-carboxylate reductase: LF543_01030.
* L-1-Pyrroline-3-hydroxy-5-carboxylate => Hydroxyproline. Hydroxyproline + NADP+ <=> L-1-Pyrroline-3-hydroxy-5-carboxylate + NADPH + H+ (R03293, EC 1.5.1.2). Catalysed by pyrroline-5-carboxylate reductase: LF543_01030.
* Peptide => L-Proline. Peptide + H2O <=> L-Proline + Peptide (R00135, EC 3.4.11.5). Catalysed by proline iminopeptidase: LF543_01590.

This pathway is Arginine and proline metabolism - Fructilactobacillus fructivorans.
KEGG pathway lfv00330
Class: Metabolism > Amino acid metabolism
